Lipid metabolism > fatty acid metabolism > fatty acid transport > fatty acid export protein (FAX)
Glycine max, MapMan bin assignment (MapMan store resource 533)

Identifier: 5.1.8.1
Parent bin: Lipid metabolism > fatty acid metabolism > fatty acid transport

Genes assigned to this bin (6):
- LOC100777952 (protein FATTY ACID EXPORT 1, chloroplastic)
- LOC100306195 (protein FATTY ACID EXPORT 6-like)
- LOC100796521 (uncharacterized LOC100796521)
- LOC100808049 (protein FATTY ACID EXPORT 3, chloroplastic)
- LOC100814741 (protein FATTY ACID EXPORT 3, chloroplastic)
- LOC100808188 (protein FATTY ACID EXPORT 3, chloroplastic)
